suberin monomers biosynthesis in Chlorella ohadii
Subsystem of Chlorella Ohadii GEM (fayazsoleymani/c_ohadii_GEM), a genome-scale metabolic model of Chlorella ohadii. It holds 4 reactions and 8 genes.
The model file names no subsystems; reactions are grouped by the subsystem or pathway that their identifiers have in BiGG, VMH, KEGG or MetaCyc, so a group may be only a fragment of its pathway.

1. 3beta-hydroxy sterol glucosyltransferase (STEROL-GLUCOSYLTRANSFERASE-RXN), EC 2.4.1.173
   UDP-alpha-D-glucose [cytoplasm] + Sterols [cytoplasm] + 9.04953e-05 prot_KAI7837673.1 [0] => Sterol-3-beta-D-glucosides [cytoplasm] + UDP [cytoplasm] + H+ [cytoplasm]
   Genes: KAI7841768.1

2. 3-hydroxypropionate dehydrogenase;3-hydroxypropanonate dehydrogenase (3-HYDROXYPROPIONATE-DEHYDROGENASE-RXN), EC 1.1.1.59
   3-hydroxypropanoate [cytoplasm] + NAD+ [cytoplasm] + 7.72817e-06 prot_KAI7840589.1 [0] => NADH [cytoplasm] + H+ [cytoplasm] + 3-oxopropanoate [cytoplasm]
   Genes: KAI7845709.1

3. CINNAMOYL-COA-REDUCTASE-RXN (arm_CINNAMOYL-COA-REDUCTASE-RXN), EC 1.2.1.44
   cinnamoyl-CoA [cytoplasm] + NADPH [cytoplasm] + H+ [cytoplasm] => pmet_CINNAMOYL-COA-REDUCTASE-RXN [0]
   Genes: KAI7838215.1 or KAI7843560.1

4. pyruvate:[dihydrolipoyllysine-residue acetyltransferase]-lipoyllysine 2-oxidoreductase;pyruvate dehydrogenase;pyruvate dehydrogenase (lipoamide)_mitochondrion (arm_RXN0-1134), EC 1.2.4.1
   H+ [mitochondrion] + pyruvate [mitochondrion] + Pyruvate-dehydrogenase-lipoate [mitochondrion] => pmet_RXN0-1134 [0]
   Genes: KAI7835873.1 and KAI7836675.1 and KAI7839908.1 and KAI7846180.1

Genes: KAI7841768.1, KAI7845709.1, KAI7838215.1, KAI7843560.1, KAI7835873.1, KAI7836675.1, KAI7839908.1, KAI7846180.1